Valine, leucine and isoleucine biosynthesis in Halothece sp. PCC 7418
Subsystem of KBase model GCF_000317635.1, a genome-scale metabolic model of Halothece sp. PCC 7418. It holds 9 reactions and 7 genes.
The model file names no subsystems; reactions are grouped by the subsystem or pathway that their identifiers have in BiGG, VMH, KEGG or MetaCyc, so a group may be only a fragment of its pathway.

reaction | equation | compartment | EC | gene rule | PMID
rxn03436_c0: (S)-2-Aceto-2-hydroxybutanoate:NADP+ oxidoreductase (isomerizing) | 2-Aceto-2-hydroxybutanoate <=> (R)-3-Hydroxy-3-methyl-2-oxopentanoate | cytosol | 1.1.1.86, 5.4.99.3 | PCC7418_RS00460 | -
rxn03435_c0: (R)-2,3-Dihydroxy-3-methylpentanoate:NADP+ oxidoreductase (isomerizing) | NADP + 2,3-Dihydroxy-3-methylvalerate <=> NADPH + H+ + (R)-3-Hydroxy-3-methyl-2-oxopentanoate | cytosol | 1.1.1.86 | PCC7418_RS00460 | -
rxn00904_c0: L-Valine:pyruvate aminotransferase | Pyruvate + L-Valine <=> L-Alanine + 3-Methyl-2-oxobutanoate | cytosol | 2.6.1.66 | PCC7418_RS08270 | -
rxn00902_c0: acetyl-CoA:3-methyl-2-oxobutanoate C-acetyltransferase (thioester-hydrolysing, carboxymethyl-forming) | H2O + Acetyl-CoA + 3-Methyl-2-oxobutanoate => CoA + H+ + 2-Isopropylmalate | cytosol | 2.3.3.13, 4.1.3.12 | PCC7418_RS16000 | -
rxn02789_c0: 2-Isopropylmalate hydro-lyase | 2-Isopropylmalate <=> H2O + 2-Isopropylmaleate | cytosol | 4.2.1.33 | PCC7418_RS15350 or PCC7418_RS15355 or (PCC7418_RS15350 and PCC7418_RS15355) | -
rxn02811_c0: 3-Isopropylmalate hydro-lyase | 3-Isopropylmalate <=> H2O + 2-Isopropylmaleate | cytosol | 4.2.1.33 | PCC7418_RS15350 or PCC7418_RS15355 or (PCC7418_RS15350 and PCC7418_RS15355) | -
rxn03062_c0: 3-Isopropylmalate:NAD+ oxidoreductase | NAD + 3-Isopropylmalate <=> NADH + H+ + 2-isopropyl-3-oxosuccinate | cytosol | 1.1.1.85 | PCC7418_RS01815 | -
rxn03437_c0: (R)-2,3-Dihydroxy-3-methylpentanoate hydro-lyase | 2,3-Dihydroxy-3-methylvalerate => H2O + 3MOP | cytosol | 4.2.1.9 | PCC7418_RS08750 | -
rxn03068_c0: (R)-2,3-Dihydroxy-3-methylbutanoate:NADP+ oxidoreductase (isomerizing) | NADP + 2,3-Dihydroxy-isovalerate <=> NADPH + H+ + 2-Oxo-3-hydroxyisovalerate | cytosol | 1.1.1.86 | PCC7418_RS00460 | -